Protein modification > phosphorylation > TKL protein kinase superfamily > URK kinase families > protein kinase (URK-2)
Lotus japonicus, MapMan bin assignment (MapMan store resource 543)

Identifier: 18.4.1.29.2
Parent bin: Protein modification > phosphorylation > TKL protein kinase superfamily > URK kinase families

Genes assigned to this bin (1):
- lotjagi2g1v0248500
